C5-Branched dibasic acid metabolism - Tropicibacter oceani
KEGG pathway try00660
Organism: Tropicibacter oceani (Prokaryotes > Bacteria > Alphaproteobacteria > Tropicibacter)
The steps and any description are KEGG's general ones. This genome's genes are matched to them by orthology.
Class: Metabolism > Carbohydrate metabolism

## Isoleucine biosynthesis, pyruvate => 2-oxobutanoate (module M00535, partly present)
1) Pyruvate => (R)-2-Methylmalate. Reaction R07399. No gene is listed for this step.
2) (R)-2-Methylmalate <=> 2-Methylmaleate. (R)-2-Methylmalate <=> 2-Methylmaleate + H2O (R03896, EC 4.2.1.35). Catalysed by 3-isopropylmalate/(R)-2-methylmalate dehydratase large subunit: leuC (QF118_03975); 3-isopropylmalate/(R)-2-methylmalate dehydratase small subunit: leuD (QF118_03985).
3) 2-Methylmaleate <=> D-erythro-3-Methylmalate. 2-Methylmaleate + H2O <=> D-erythro-3-Methylmalate (R03898, EC 4.2.1.35). Catalysed by 3-isopropylmalate/(R)-2-methylmalate dehydratase large subunit: leuC; 3-isopropylmalate/(R)-2-methylmalate dehydratase small subunit: leuD.
4) D-erythro-3-Methylmalate <=> 2-Oxobutanoate. 2-Oxobutanoate + CO2 + NADH + H+ <=> D-erythro-3-Methylmalate + NAD+ (R00994, EC 1.1.1.85). Catalysed by 3-isopropylmalate dehydrogenase: leuB (QF118_04010).

## Further reactions
  Pyruvate => (S)-2-Acetolactate. (S)-2-Acetolactate + CO2 <=> 2 Pyruvate (R00226, EC 2.2.1.6). Catalysed by acetolactate synthase I/II/III large subunit: QF118_07095, QF118_09370, QF118_12255, QF118_17000; acetolactate synthase I/III small subunit: ilvN (QF118_12245).
  Propanoyl-CoA + Glyoxylate <=> L-erythro-3-Methylmalyl-CoA (R00934, EC 4.1.3.24). Catalysed by malyl-CoA/(S)-citramalyl-CoA lyase: QF118_05630.
  L-erythro-3-Methylmalyl-CoA <=> 2-Methylfumaryl-CoA. L-erythro-3-Methylmalyl-CoA <=> 2-Methylfumaryl-CoA + H2O (R05076, EC 4.2.1.148). Catalysed by 2-methylfumaryl-CoA hydratase: QF118_18670.
  Itaconate <=> Itaconyl-CoA. ATP + Itaconate + CoA <=> ADP + Orthophosphate + Itaconyl-CoA (R02404, EC 6.2.1.5). Catalysed by succinyl-CoA synthetase alpha subunit: sucD (QF118_18720); succinyl-CoA synthetase beta subunit: sucC (QF118_18715).
  (3S)-Citramalyl-CoA <=> Pyruvate. (3S)-Citramalyl-CoA <=> Acetyl-CoA + Pyruvate (R00237, EC 4.1.3.25). Catalysed by malyl-CoA/(S)-citramalyl-CoA lyase: QF118_05630.
